7,8-dihydroneopterin triphosphate biosynthesis in Qipengyuania marisflavi

Class: Cofactor biosynthesis. Proteins placed by automatic annotation (unreviewed entries).

Sub-pathway: 7,8-dihydroneopterin triphosphate from GTP
Step 1 of 1: GTP cyclohydrolase I (EC 3.5.4.16). Genes: folE (FEV51_00455, A0A5S3PAE7)
  GTP + H2O = 7,8-dihydroneopterin 3'-triphosphate + formate + H(+) [RHEA:17473]
